Organism: Zea mays CML69
Source: MaizeGDB_E2P2_CML69 E2P2 pathway table (computationally predicted pathway/genome database)

Reactions in order:
1. GTP + H2O => H+ + formate + 7,8-dihydroneopterin 3'-triphosphate (EC 3.5.4.16)
   enzyme: GTP cyclohydrolase I, encoded by Zm00020ab068120, Zm00020ab440430
2. 7,8-dihydroneopterin 3'-triphosphate + H2O => H+ + 7,8-dihydroneopterin 3'-phosphate + diphosphate (EC 3.6.1.67)
   no enzyme is linked to this step in the database
3. 7,8-dihydroneopterin 3'-phosphate + H2O => D-erythro-7,8-dihydroneopterin + phosphate (EC 3.6.1)
   no enzyme is linked to this step in the database
4. D-erythro-7,8-dihydroneopterin => glycolaldehyde + 6-(hydroxymethyl)-7,8-dihydropterin (EC 4.1.2.25)
   enzyme: dihydroneopterin aldolase, encoded by Zm00020ab040030, Zm00020ab040120
5. 6-(hydroxymethyl)-7,8-dihydropterin + ATP => H+ + (7,8-dihydropterin-6-yl)methyl diphosphate + AMP (EC 2.7.6.3)
   enzyme: 2-amino-4-hydroxy-6-hydroxymethyldihydropteridine diphosphokinase, encoded by Zm00020ab324560

Genes (5): Zm00020ab068120, Zm00020ab440430, Zm00020ab040030, Zm00020ab040120, Zm00020ab324560

This is the pathway 6-hydroxymethyl-dihydropterin diphosphate biosynthesis I

Identifier: PWY-6147
Pathway class: 6-Hydroxymethyl-Dihydropterin Diphosphate Biosynthesis
Evidence in the reference record: experimental

Summary (from the reference record of this pathway):
6-hydroxymethyl-dihydropterin diphosphate is the pterin precursor for the biosynthesis of several important cofactors, including tetrahydrofolate, methanopterin and sarcinapterin. This pterin is synthesized from GTP in a pathway that starts with GTP cyclohydrolase I, which converts GTP into 7,8-dihydroneopterin triphosphate. The triphosphate motif is removed by process that is still not completely understood, and the resulting 7,8-dihydro-D-neopterin is converted to 6-hydroxymethyl-7,8-dihydropterin by dihydroneopterin aldolase (FolB). In plants the pterin moiety is formed from GTP in the cytosol.
